A KEGG organism pathway
Organism: Burkholderia oklahomensis EO147 (Prokaryotes > Bacteria > Betaproteobacteria > Burkholderia)
Genes are placed on KEGG's reference pathway by orthology. The organism may not use every step.

Reaction sequence 1
1. Phosphatidylethanolamine => Phosphatidyl-N-methylethanolamine. S-Adenosyl-L-methionine + Phosphatidylethanolamine <=> S-Adenosyl-L-homocysteine + Phosphatidyl-N-methylethanolamine (R02056, EC 2.1.1.17). Catalysed by phosphatidylethanolamine/phosphatidyl-N-methylethanolamine N-methyltransferase: DM82_2150.
2. Phosphatidyl-N-methylethanolamine => Phosphatidyl-N-dimethylethanolamine. S-Adenosyl-L-methionine + Phosphatidyl-N-methylethanolamine <=> S-Adenosyl-L-homocysteine + Phosphatidyl-N-dimethylethanolamine (R03424, EC 2.1.1.71). Catalysed by phosphatidylethanolamine/phosphatidyl-N-methylethanolamine N-methyltransferase: DM82_2150.
3. Phosphatidyl-N-dimethylethanolamine => Phosphatidylcholine. S-Adenosyl-L-methionine + Phosphatidyl-N-dimethylethanolamine <=> S-Adenosyl-L-homocysteine + Phosphatidylcholine (R01320, EC 2.1.1.71). Catalysed by phosphatidylethanolamine/phosphatidyl-N-methylethanolamine N-methyltransferase: DM82_2150.

Reaction sequence 2
1. Phosphatidate => CDP-diacylglycerol. CTP + Phosphatidate <=> Diphosphate + CDP-diacylglycerol (R01799, EC 2.7.7.41). Catalysed by phosphatidate cytidylyltransferase: DM82_1738.
2. CDP-diacylglycerol => Phosphatidylserine. CDP-diacylglycerol + L-Serine <=> CMP + Phosphatidylserine (R01800, EC 2.7.8.8). Catalysed by CDP-diacylglycerol---serine O-phosphatidyltransferase: pssA (DM82_613).
3. Phosphatidylserine => Phosphatidylethanolamine. Phosphatidylserine <=> Phosphatidylethanolamine + CO2 (R02055, EC 4.1.1.65). Catalysed by phosphatidylserine decarboxylase: DM82_612.

Further reactions
  1,2-Diacyl-sn-glycerol => Phosphatidate. ATP + 1,2-Diacyl-sn-glycerol <=> ADP + Phosphatidate (R02240, EC 2.7.1.107). Catalysed by diacylglycerol kinase (ATP): DM82_602.
  Phosphatidylcholine => Choline phosphate + 1,2-Diacyl-sn-glycerol. Phosphatidylcholine + H2O <=> 1,2-Diacyl-sn-glycerol + Choline phosphate (R01312, EC 3.1.4.3). Catalysed by phospholipase C: DM82_3559, DM82_1069, DM82_3532, DM82_4882, DM82_5487, DM82_2018.
  sn-Glycero-3-phosphocholine => sn-Glycerol 3-phosphate + Choline. sn-Glycero-3-phosphocholine + H2O <=> Choline + sn-Glycerol 3-phosphate (R01030, EC 3.1.4.46). Catalysed by glycerophosphoryl diester phosphodiesterase: DM82_2377, ugpQ (DM82_2863), DM82_2743.
  sn-Glycerol 3-phosphate <=> Glycerone phosphate. sn-Glycerol 3-phosphate + NAD+ <=> Glycerone phosphate + NADH + H+ (R00842, EC 1.1.1.94). Catalysed by glycerol-3-phosphate dehydrogenase (NAD(P)+): DM82_3662.
  1-Acyl-sn-glycerol 3-phosphate => Phosphatidate. Phosphatidate + CoA <=> 1-Acyl-sn-glycerol 3-phosphate + Acyl-CoA (R02241, EC 2.3.1.51). Catalysed by 1-acyl-sn-glycerol-3-phosphate acyltransferase: DM82_2350, DM82_93.
  sn-Glycerol 3-phosphate <=> Glycerone phosphate. sn-Glycerol 3-phosphate + NADP+ <=> Glycerone phosphate + NADPH + H+ (R00844, EC 1.1.1.94). Catalysed by glycerol-3-phosphate dehydrogenase (NAD(P)+): DM82_3662.
  sn-Glycerol 3-phosphate <=> Glycerone phosphate. sn-Glycerol 3-phosphate + FAD <=> Glycerone phosphate + FADH2 (R00848, EC 1.1.5.3). Catalysed by glycerol-3-phosphate dehydrogenase: DM82_118; glycerol-3-phosphate dehydrogenase subunit C: DM82_6114.
  sn-Glycerol 3-phosphate => 1-Acyl-sn-glycerol 3-phosphate. Acyl phosphate + sn-Glycerol 3-phosphate <=> 1-Acyl-sn-glycerol 3-phosphate + Orthophosphate (R12241, EC 2.3.1.275). Catalysed by acyl phosphate:glycerol-3-phosphate acyltransferase: plsY (DM82_255).
  Phosphatidylethanolamine => Ethanolamine phosphate + 1,2-Diacyl-sn-glycerol. Phosphatidylethanolamine + H2O <=> 1,2-Diacyl-sn-glycerol + Ethanolamine phosphate (R02052, EC 3.1.4.3). Catalysed by phospholipase C: DM82_3559, DM82_1069, DM82_3532, DM82_4882, DM82_5487, DM82_2018.
  Ethanolamine <=> Acetaldehyde. Ethanolamine <=> Acetaldehyde + Ammonia (R00749, EC 4.3.1.7). Catalysed by ethanolamine ammonia-lyase large subunit: DM82_3097; ethanolamine ammonia-lyase small subunit: DM82_3096.
  sn-Glycero-3-phosphoethanolamine => Ethanolamine + sn-Glycerol 3-phosphate. sn-Glycero-3-phosphoethanolamine + H2O <=> Ethanolamine + sn-Glycerol 3-phosphate (R01470, EC 3.1.4.46). Catalysed by glycerophosphoryl diester phosphodiesterase: DM82_2377, ugpQ, DM82_2743.
  CDP-diacylglycerol => Phosphatidylglycerophosphate. CDP-diacylglycerol + sn-Glycerol 3-phosphate <=> CMP + Phosphatidylglycerophosphate (R01801, EC 2.7.8.5). Catalysed by CDP-diacylglycerol---glycerol-3-phosphate 3-phosphatidyltransferase: pgsA (DM82_2039).
  Phosphatidylglycerophosphate => Phosphatidylglycerol. Phosphatidylglycerophosphate + H2O <=> Phosphatidylglycerol + Orthophosphate (R02029, EC 3.1.3.27). Catalysed by phosphatidylglycerophosphatase A: DM82_2623.
  Phosphatidylglycerol => 1,2-Diacyl-sn-glycerol + 1,2-Diacyl-sn-glycerol. Phosphatidylglycerol + H2O <=> 1,2-Diacyl-sn-glycerol + sn-Glycerol 3-phosphate (R02027, EC 3.1.4.3). Catalysed by phospholipase C: DM82_3559, DM82_1069, DM82_3532, DM82_4882, DM82_5487, DM82_2018.
  CDP-diacylglycerol + Phosphatidylglycerol => Cardiolipin. Phosphatidylglycerol + CDP-diacylglycerol <=> Cardiolipin + CMP (R02030, EC 2.7.8.41). Catalysed by cardiolipin synthase (CMP-forming): pgsA.
  Phosphatidylglycerol => Cardiolipin. 2 Phosphatidylglycerol <=> Cardiolipin + Glycerol (R07390, EC 2.7.8.-). Catalysed by cardiolipin synthase A/B: cls (DM82_1757), DM82_74.
  Phosphatidylglycerol => Cardiolipin. Phosphatidylglycerol + Phosphatidylethanolamine <=> Cardiolipin + Ethanolamine (R11062, EC 2.7.8.-). Catalysed by cardiolipin synthase C: DM82_6172.

The pathway described above: Glycerophospholipid metabolism - Burkholderia oklahomensis EO147
KEGG pathway bok00564
Class: Metabolism > Lipid metabolism

Modules complete in this genome
  Phosphatidylcholine (PC) biosynthesis, PE => PC (M00091)
  Phosphatidylethanolamine (PE) biosynthesis, PA => PS => PE (M00093)
